Galactose metabolism - Mycetomoellerius zeteki
KEGG pathway mzt00052
Organism: Mycetomoellerius zeteki (Eukaryotes > Animals > Insects > Hymenoptera)
The steps and any description are KEGG's general ones. This genome's genes are matched to them by orthology.
Only part of this genome's gene assignments is listed here.
Class: Metabolism > Carbohydrate metabolism

[Galactose degradation, Leloir pathway, galactose => alpha-D-glucose-1P (module M00632, complete in this genome)]
1. D-Galactose <=> alpha-D-Galactose (R10619, EC 5.1.3.3). Catalysed by aldose 1-epimerase: 108728235.
2. alpha-D-Galactose => alpha-D-Galactose 1-phosphate. ATP + alpha-D-Galactose <=> ADP + alpha-D-Galactose 1-phosphate (R01092, EC 2.7.1.6). Catalysed by galactokinase: 108727847.
3. alpha-D-Galactose 1-phosphate + UDP-glucose <=> UDP-alpha-D-galactose + D-Glucose 1-phosphate. UDP-glucose + alpha-D-Galactose 1-phosphate <=> D-Glucose 1-phosphate + UDP-alpha-D-galactose (R00955, EC 2.7.7.12). Catalysed by UDPglucose--hexose-1-phosphate uridylyltransferase: Galt (108731039).
4. UDP-alpha-D-galactose <=> UDP-glucose. UDP-glucose <=> UDP-alpha-D-galactose (R00291, EC 5.1.3.2). Catalysed by UDP-glucose 4-epimerase: Gale (108725345), 108732091.

[Further reactions]
- D-Galactose <=> Galactitol. D-Galactose + NADH + H+ <=> Galactitol + NAD+ (R01093, EC 1.1.1.21). Catalysed by aldehyde reductase: 108727219.
- D-Tagatose 6-phosphate <=> D-Tagatose 1,6-bisphosphate. D-Tagatose 6-phosphate + ATP <=> D-Tagatose 1,6-bisphosphate + ADP (R03236, EC 2.7.1.11). Catalysed by 6-phosphofructokinase 1: Pfk (108729291).
- D-Tagatose 6-phosphate <=> D-Tagatose 1,6-bisphosphate. CTP + D-Tagatose 6-phosphate <=> CDP + D-Tagatose 1,6-bisphosphate (R03237, EC 2.7.1.11). Catalysed by 6-phosphofructokinase 1: Pfk.
- D-Tagatose 6-phosphate <=> D-Tagatose 1,6-bisphosphate. UTP + D-Tagatose 6-phosphate <=> UDP + D-Tagatose 1,6-bisphosphate (R03238, EC 2.7.1.11). Catalysed by 6-phosphofructokinase 1: Pfk.
- D-Tagatose 6-phosphate <=> D-Tagatose 1,6-bisphosphate. ITP + D-Tagatose 6-phosphate <=> IDP + D-Tagatose 1,6-bisphosphate (R03239, EC 2.7.1.11). Catalysed by 6-phosphofructokinase 1: Pfk.
- D-Galactose <=> Galactitol. D-Galactose + NADPH + H+ <=> Galactitol + NADP+ (R01095, EC 1.1.1.21). Catalysed by aldehyde reductase: 108727219.
- Lactose => alpha-D-Glucose + D-Galactose. Lactose + H2O <=> alpha-D-Glucose + D-Galactose (R01678, EC 3.2.1.23). Catalysed by beta-galactosidase: 108721600.
- alpha-D-Glucose <=> alpha-D-Glucose 6-phosphate. ATP + alpha-D-Glucose <=> ADP + alpha-D-Glucose 6-phosphate (R01786, EC 2.7.1.1). Catalysed by hexokinase: 108726340, Hex-A (108730921).
- Sucrose => D-Glucose + D-Fructose. Sucrose + H2O <=> D-Fructose + D-Glucose (R00801, EC 3.2.1.20). Catalysed by alpha-glucosidase: Hbg3 (108726990), Hbg2 (108731019); lysosomal alpha-glucosidase: 108724434.
- D-Glucose 1-phosphate <=> UDP-glucose. UTP + D-Glucose 1-phosphate <=> Diphosphate + UDP-glucose (R00289, EC 2.7.7.9). Catalysed by UTP--glucose-1-phosphate uridylyltransferase: UGP (108720365).
- D-Glucose 1-phosphate <=> alpha-D-Glucose 6-phosphate (R00959, EC 5.4.2.2). Catalysed by phosphoglucomutase: Pgm1 (108725954); phosphoglucomutase / phosphopentomutase: Pgm2a (108730691).

[Modules complete in this genome]
- Galactose degradation, Leloir pathway, galactose => alpha-D-glucose-1P (M00632)
- UDP-Gal biosynthesis, Gal => UDP-Gal (M00554)
